Entner-Doudoroff pathway III (semi-phosphorylative) in Schizocladia ischiensis
Subsystem of phaeogem Schizocladia ischiensis, a genome-scale metabolic model of Schizocladia ischiensis. It holds 5 reactions and 21 genes.

- 2-phospho-D-glycerate <=> phosphoenolpyruvate + H2O in the cytosol. 2-Phospho-D-glycerate hydro-lyase, encoded by (S_ischiensis_contig1_610_1) or (S_ischiensis_contig10_1634_1) or (S_ischiensis_contig10_1634_1 and S_ischiensis_contig1_610_1).
- H+ + phosphoenolpyruvate + ADP => pyruvate + ATP in the cytosol. ATP:pyruvate O2-phosphotransferase, encoded by (S_ischiensis_contig15_3767_1) or (S_ischiensis_contig38_11517_1) or (S_ischiensis_contig1_613_1) or (S_ischiensis_contig25_7899_1).
- 2-phospho-D-glycerate <=> 3-phospho-D-glycerate in the cytosol. 2-Phospho-D-glycerate 2,3-phosphomutase, encoded by (S_ischiensis_contig3_9369_1) or (S_ischiensis_contig24_7584_1) or (S_ischiensis_contig56_15667_1) or (S_ischiensis_contig78_19143_1) or (S_ischiensis_contig71_18492_1) or (S_ischiensis_contig49_13891_1) or (S_ischiensis_contig21_6406_1) or (S_ischiensis_contig87_20241_1) or (S_ischiensis_contig3_8999_1) or (S_ischiensis_contig1_750_1).
- D-glucono-1,5-lactone + H2O => H+ + D-gluconate in the cytosol. D-Glucono-1,5-lactone lactonohydrolase, encoded by (S_ischiensis_contig34_10547_1) or (S_ischiensis_contig31_9879_1) or (S_ischiensis_contig13_2942_1) or (S_ischiensis_contig34_10547_1 and S_ischiensis_contig34_10548_1) or (S_ischiensis_contig34_10548_1).
- 2-dehydro-3-deoxy-D-gluconate 6-phosphate => D-glyceraldehyde 3-phosphate + pyruvate in the cytosol. 2-dehydro-3-deoxy-D-gluconate-6-phosphate, encoded by S_ischiensis_contig34_10549_1.

Genes: S_ischiensis_contig1_610_1, S_ischiensis_contig10_1634_1, S_ischiensis_contig3_9369_1, S_ischiensis_contig24_7584_1, S_ischiensis_contig56_15667_1, S_ischiensis_contig78_19143_1, S_ischiensis_contig71_18492_1, S_ischiensis_contig49_13891_1, S_ischiensis_contig21_6406_1, S_ischiensis_contig87_20241_1, S_ischiensis_contig3_8999_1, S_ischiensis_contig1_750_1, S_ischiensis_contig34_10547_1, S_ischiensis_contig31_9879_1, S_ischiensis_contig13_2942_1, S_ischiensis_contig34_10548_1, S_ischiensis_contig34_10549_1, S_ischiensis_contig15_3767_1, S_ischiensis_contig38_11517_1, S_ischiensis_contig1_613_1, S_ischiensis_contig25_7899_1